One subsystem of 2714358.3 (emmamglass/ProbioticsAndWomensHealth), a genome-scale metabolic model of Pusillibacter faecalis: 15 reactions and 15 genes.
The model file names no subsystems; reactions are grouped by the subsystem or pathway that their identifiers have in BiGG, VMH, KEGG or MetaCyc, so a group may be only a fragment of its pathway.
Gene identifiers with a prefix, such as obj:EIO64_10815, appear to be sequence matches in KEGG and can belong to other species.

1. L-Arogenate hydro-lyase (decarboxylating), EC 4.2.1.51, 4.2.1.91
   Pretyrosine + H+ -> H2O + CO2 + L-Phenylalanine  (cytosol)
   Genes: obj:EIO64_10815 or pru:PRU_0284 or bbay:A4V04_08065

2. 3-Phosphoshikimate 1-Carboxyvinyltransferase, EC 2.5.1.19
   3-phosphoshikimate + Phosphoenolpyruvate -> Phosphate + 5-O--1-Carboxyvinyl-3-phosphoshikimate  (cytosol)
   Genes: ova:OBV_37840

3. Chorismate Synthase, EC 4.2.3.5
   5-O--1-Carboxyvinyl-3-phosphoshikimate -> Phosphate + Chorismate  (cytosol)
   Genes: obj:EIO64_10810

4. Chorismate Mutase, EC 5.4.99.5
   Chorismate -> Prephenate  (cytosol)
   Genes: obj:EIO64_10815 or obj:EIO64_17115

5. Prephenate Dehydratase, EC 4.2.1.51, 4.2.1.91
   Prephenate + H+ -> H2O + CO2 + Phenylpyruvate  (cytosol)
   Genes: obj:EIO64_10815 or pru:PRU_0284 or bbay:A4V04_08065

6. L-arogenate:2-oxoglutarate aminotransferase, EC 2.6.1.57, 2.6.1.78
   Oxaloacetate + Pretyrosine <-> L-Aspartate + Prephenate  (cytosol)
   Genes: mdv:C5Q96_00430

7. Prephenate Dehydrogenase, EC 1.3.1.12
   NAD + Prephenate -> NADH + CO2 + p-hydroxyphenylpyruvate  (cytosol)
   Genes: obj:EIO64_10795

8. ANS, EC 4.1.3.27
   L-Glutamine + Chorismate -> Anthranilate + Pyruvate + L-Glutamate + H+  (cytosol)
   Genes: bba:Bd0234

9. Chorismate Pyruvate-Lyase (Amino-Accepting; Anthranilate-Forming), EC 4.1.3.27
   NH3 + Chorismate -> H2O + Pyruvate + H+ + Anthranilate  (cytosol)
   Genes: bba:Bd0234

10. Dahpsyn-Rxn.N, EC 2.5.1.54, 4.1.2.15
   H2O + Phosphoenolpyruvate + D-Erythrose4-phosphate -> Phosphate + DAHP  (cytosol)
   Genes: obj:EIO64_10790

11. 3-Dehydroquinate-Synthase-Rxn.D, EC 4.2.3.4
   DAHP -> 5-Dehydroquinate + Phosphate  (cytosol)
   Genes: obj:EIO64_10800

12. 3-DEHYDROQUINATE-DEHYDRATASE-RXN, EC 4.2.1.10
   5-Dehydroquinate <-> 3-Dehydroshikimate + H2O  (cytosol)
   Genes: obj:EIO64_10825

13. Shikimate 5-Dehydrogenase, EC 1.1.1.25, 1.1.1.282
   Shikimate + NADP <-> NADPH + H+ + 3-Dehydroshikimate  (cytosol)
   Genes: obj:EIO64_10820 or fpla:A4U99_01790

14. (1S,2R)-1-C-(Indol-3-Yl)Glycerol 3-Phosphate D-Glyceraldehyde-3-Phosphate-Lyase, EC 4.1.2.8, 4.2.1.20
   Indoleglycerol phosphate <-> indol + Glyceraldehyde3-phosphate  (cytosol)
   Genes: obj:EIO64_01680

15. L-Serine hydro-lyase (adding indoleglycerol-phosphate), EC 4.2.1.122, 4.2.1.20
   L-Serine + indol -> L-Tryptophan + H2O  (cytosol)
   Genes: obj:EIO64_01680

Subsystem: Phenylalanine, tyrosine and tryptophan biosynthesis